Organism: Thermogemmatispora tikiterensis. Proteins placed by automatic annotation (unreviewed entries).

Sub-pathway: glutaryl-CoA from L-lysine
Step 6 of 6: dihydrolipoyllysine-residue succinyltransferase (EC 2.3.1.61). Genes: A4R35_03325 (A0A328VFL6)
  N(6)-[(R)-dihydrolipoyl]-L-lysyl-[protein] + succinyl-CoA = N(6)-[(R)-S(8)-succinyldihydrolipoyl]-L-lysyl-[protein] + CoA [RHEA:15213]

Pathway: L-lysine degradation via saccharopine pathway (amino-acid degradation) in Thermogemmatispora tikiterensis.
